Biotin biosynthesis in Paracoccus sulfuroxidans

Class: Cofactor biosynthesis. Proteins placed by automatic annotation (unreviewed entries).

Sub-pathway: 7,8-diaminononanoate from 8-amino-7-oxononanoate (SAM route)
Step 1 of 1: adenosylmethionine--8-amino-7-oxononanoate transaminase (EC 2.6.1.62). Genes: bioA (IQ24_03352, A0A562ND98)
  (8S)-8-amino-7-oxononanoate + S-adenosyl-L-methionine = S-adenosyl-4-methylsulfanyl-2-oxobutanoate + (7R,8S)-7,8-diammoniononanoate [RHEA:16861]

Sub-pathway: biotin from 7,8-diaminononanoate
Step 1 of 2: dethiobiotin synthase (EC 6.3.3.3). Genes: bioD (IQ24_03353, A0A562NCG8)
  (7R,8S)-7,8-diammoniononanoate + CO2 + ATP = (4R,5S)-dethiobiotin + ADP + phosphate + 3 H(+) [RHEA:15805]
  (7R,8S)-8-amino-7-(carboxyamino)nonanoate + ATP = (4R,5S)-dethiobiotin + ADP + phosphate + H(+) [RHEA:63684]
Step 2 of 2: biotin synthase (EC 2.8.1.6). Genes: bioB (IQ24_03355, A0A562NCP0)
  (4R,5S)-dethiobiotin + (sulfur carrier)-SH + 2 reduced [2Fe-2S]-[ferredoxin] + 2 S-adenosyl-L-methionine = (sulfur carrier)-H + biotin + 2 5'-deoxyadenosine + 2 L-methionine + 2 oxidized [2Fe-2S]-[ferredoxin] [RHEA:22060]
